brassinosteroid biosynthesis I

Organism: Dianthus caryophyllus
Source: CarnationCyc enzyme list, placed on PMN pathways by enzyme name (computationally predicted pathway/genome database)

Reaction steps:
1. campesterol => campest-4-en-3β-ol (EC 5.3.3.1; RXN-709)
   no enzyme is linked to this step in the database
2. campest-4-en-3β-ol + NAD+ => campest-4-en-3-one + NADH + H+ (EC 1.1.1.357; RXN-710)
   no enzyme is linked to this step in the database
3. H+ + campest-4-en-3-one + NADPH => (5α)-campestan-3-one + NADP+ (EC 1.3.1; RXN-711)
   no enzyme is linked to this step in the database
4. (5α)-campestan-3-one + a reduced two electron carrier => campestanol + an oxidized electron carrier (EC 1.1; RXN-712)
   no enzyme is linked to this step in the database
5. H+ + campestanol + dioxygen + NADPH => 6-deoxocathasterone + H2O + NADP+ (EC 1.14.13; RXN-773)
   enzyme: campestanol hydroxylase, encoded by DCA32051, DCA57676
6. 6-deoxocathasterone + dioxygen + a reduced two electron carrier => 6-deoxoteasterone + H2O + an oxidized electron carrier (EC 1.14.99; RXN-774)
   enzyme: 6-deoxocathasterone hydroxylase, encoded by DCA40223, DCA9244, DCA23505
7. 6-deoxoteasterone + an oxidized electron carrier => 3-dehydro-6-deoxoteasterone + a reduced two electron carrier (EC 1.1; RXN-775)
   no enzyme is linked to this step in the database
8. 3-dehydro-6-deoxoteasterone + a reduced two electron carrier => 6-deoxotyphasterol + an oxidized electron carrier (EC 1.1; RXN-776)
   no enzyme is linked to this step in the database
9. 6-deoxotyphasterol + dioxygen + a reduced [NADPH-hemoprotein reductase] => 6-deoxocastasterone + H2O + an oxidized [NADPH-hemoprotein reductase] (EC 1.14.14; RXN-777)
   enzyme: 6-deoxotyphasterol C-23 hydroxylase, encoded by DCA59833, DCA51932, DCA28758, DCA24136
10. 6-deoxocastasterone + dioxygen + NADPH + H+ => 6α-hydroxy-castasterone + H2O + NADP+ (EC 1.14.13; RXN-778)
   no enzyme is linked to this step in the database
11. 6α-hydroxy-castasterone + NADP+ => castasterone + NADPH + H+ (EC 1.1.1; RXN-779)
   enzyme: castasterone synthase, encoded by DCA22367, DCA15656
12. 6-deoxotyphasterol + dioxygen + NADPH + H+ => 6-hydroxytyphasterol + H2O + NADP+ (EC 1.14.13; RXN-4241)
   no enzyme is linked to this step in the database
   follows step 8
13. 6-hydroxytyphasterol + NADP+ => typhasterol + NADPH + H+ (EC 1.1.1; RXN-16171)
   no enzyme is linked to this step in the database
14. 3-dehydro-6-deoxoteasterone + dioxygen + NADPH + H+ => 3-dehydro-6-hydroxyteasterone + H2O + NADP+ (EC 1.14.13; RXN-11535)
   no enzyme is linked to this step in the database
   follows step 7
15. 3-dehydro-6-hydroxyteasterone + NADP+ => 3-dehydroteasterone + NADPH + H+ (EC 1.1.1; RXN-16173)
   no enzyme is linked to this step in the database
16. 6-deoxoteasterone + dioxygen + NADPH + H+ => 6-hydroxyteasterone + H2O + NADP+ (EC 1.14.13; RXN-11536)
   no enzyme is linked to this step in the database
   follows step 6
17. 6-hydroxyteasterone + NADP+ => teasterone + NADPH + H+ (EC 1.1.1; RXN-16172)
   no enzyme is linked to this step in the database
18. campestanol + dioxygen + a reduced two electron carrier => (6α)-hydroxycampestanol + H2O + an oxidized electron carrier (EC 1.14.99; RXN-713)
   no enzyme is linked to this step in the database
   follows step 4
19. (6α)-hydroxycampestanol + an oxidized electron carrier => 6-oxocampestanol + a reduced two electron carrier (RXN-714)
   no enzyme is linked to this step in the database
20. H+ + 6-oxocampestanol + dioxygen + NADPH => cathasterone + H2O + NADP+ (EC 1.14.13; RXN-715)
   enzyme: 6-oxocampestanol hydroxylase, encoded by DCA32051, DCA57676
21. cathasterone + dioxygen + a reduced two electron carrier => teasterone + H2O + an oxidized electron carrier (EC 1.14.99; RXN-716)
   enzyme: cathasterone hydroxylase, encoded by DCA40223, DCA9244, DCA23505
22. teasterone + an oxidized electron carrier => 3-dehydroteasterone + a reduced two electron carrier (RXN-717)
   no enzyme is linked to this step in the database
   follows step 17
23. 3-dehydroteasterone + a reduced two electron carrier => typhasterol + an oxidized electron carrier (RXN-718)
   no enzyme is linked to this step in the database
   follows step 15
24. typhasterol + dioxygen + a reduced two electron carrier => castasterone + H2O + an oxidized electron carrier (EC 1.14.99; RXN-719)
   enzyme: typhasterol C-23 hydroxylase, encoded by DCA59833, DCA51932, DCA28758
   follows step 13
25. H+ + castasterone + NADPH + dioxygen => brassinolide + NADP+ + H2O (EC 1.14.13; RXN-720)
   enzyme: brassinolide synthase, encoded by DCA22367, DCA15656
   follows step 11

Genes (11): DCA32051, DCA57676, DCA40223, DCA9244, DCA23505, DCA59833, DCA51932, DCA28758, DCA24136, DCA22367, DCA15656

Identifier: PWY-699
Synonyms: brassinosteroid biosynthesis - early and late C-6 oxidation pathways
Pathway class: Brassinosteroid Biosynthesis
Evidence in the reference record: experimental
References: PMID 11746219, 10982435, 11268216, 9865154, 14502988, 17138693

Summary (from the reference record of this pathway):
Brassinosteroids are steroidal hormones that regulate the growth and development of plants. Brassinosteroids are C27, C28 and C29 steroids depending on their C-24 alkyl substituents. More than 50 free, naturally occurring brassinosteroids have been identified in plants, of which brassinolide (BL) is the most biologically active C28, and together with its C28 congeners, is distributed widely in the plant kingdom [PMID 15012241]. The biosynthesis pathway of brassinolide was initially elucidated using cultured Catharanthus roseus cells. Extensive metabolic studies suggested parallel-branched brassinolide pathways, namely the early and late C-6 oxidation pathways [PMID 14502988]. It has proposed that the late C-6 oxidation pathway plays a predominant role in the light, whereas the early C-6 oxidation pathway is dominant in the dark [PMID 10982435]. Recent studies suggest that there is a crosstalk between these parallel pathways, implying that they are not totally autonomous. The operation of an early C-22 oxidation branch of the brassinosteroid biosynthetic pathway has also been demonstrated (see brassinosteroid biosynthesis II) [PMID 12376657]. Thus, brassinosteroid biosynthesis pathways are highly networked. The identification of Arabidopsis mutants defective in enzymes of the various branches of the brassinosteroids biosynthesis pathway has been instrumental in the elucidation of the many steps of the biosynthesis of those compounds. Those mutants often display a dwarf phenotype. Although the current evidence indicates that both the early and late C-6 oxidation pathways are common in the plant kingdom, as seen in plants such as rice, pea and zinnia [PMID 11161013, 12223591, 12445121], it appears that in tomato and tobacco the late C-6 oxidation pathway is predominant as endogenous brassinosteroids of these species comprise only members of this branch [PMID 11551544, 10631252, 9990098]. A putative brassinosteroid receptor has been described: BRI1 [PMID 11268216]. Although many of the genes encoding brassinosteroid biosynthetic enzymes have been cloned using brassinosteroid biosynthetic mutants, with the exception of the enzymes encoded by DWF4 and DET2, few have been expressed and purified.
